# Peroxisome - Streptomyces yunnanensis
KEGG pathway syun04146
Organism: Streptomyces yunnanensis (Prokaryotes > Bacteria > Actinomycetota > Streptomyces)
Derived from the reference map by orthology, which does not show that the pathway is active here.
Class: Cellular Processes > Transport and catabolism

Peroxisomes are essential organelles that play a key role in redox signalling and lipid homeostasis. They contribute to many crucial metabolic processes such as fatty acid oxidation, biosynthesis of ether lipids and free radical detoxification. The biogenesis of peroxisomes starts with the early peroxins PEX3, PEX16 and PEX19 and proceeds via several steps. The import of membrane proteins into peroxisomes needs PEX19 for recognition, targeting and insertion via docking at PEX3. Matrix proteins in the cytosol are recognized by peroxisomal targeting signals (PTS) and transported to the docking complex at the peroxisomal membrane. Peroxisomes' deficiencies lead to severe and often fatal inherited peroxisomal disorders (PD). PDs are usually classified in two groups. The first group is disorders of peroxisome biogenesis which include Zellweger syndrome, and the second group is single peroxisomal enzyme deficiencies.

## Genes
- MOV08_08965: CoA transferase [K01796; EC 5.1.99.4]
- MOV08_40095: hypothetical protein [K00232; EC 1.3.3.6]
- MOV08_08455: AMP-binding protein [K01897; EC 6.2.1.3]
- MOV08_10285: AMP-binding protein [K01897; EC 6.2.1.3]
- MOV08_23245: AMP-dependent synthetase/ligase [K01897; EC 6.2.1.3]
- MOV08_24670: fatty acid--CoA ligase family protein [K01897; EC 6.2.1.3]
- MOV08_27575: AMP-dependent synthetase/ligase [K01897; EC 6.2.1.3]
- MOV08_29720: AMP-dependent synthetase/ligase [K01897; EC 6.2.1.3]
- MOV08_31915: AMP-binding protein [K01897; EC 6.2.1.3]
- MOV08_34335: acyl-CoA synthetase [K01897; EC 6.2.1.3]
- MOV08_42020: AMP-binding protein [K01897; EC 6.2.1.3]
- nudC (MOV08_15395): NAD(+) diphosphatase [K03426; EC 3.6.1.22]
- MOV08_08870: FAD-binding oxidoreductase [K00273; EC 1.4.3.3]
- MOV08_15915: FAD-binding oxidoreductase [K00273; EC 1.4.3.3]
- MOV08_17205: NADP-dependent isocitrate dehydrogenase [K00031; EC 1.1.1.42]
- MOV08_33470: NADP-dependent isocitrate dehydrogenase [K00031; EC 1.1.1.42]
- MOV08_26700: hydroxymethylglutaryl-CoA lyase [K01640; EC 4.1.3.4]
- MOV08_11000: catalase [K03781; EC 1.11.1.6]
- MOV08_15275: catalase [K03781; EC 1.11.1.6]
- MOV08_27240: superoxide dismutase [K04564; EC 1.15.1.1]
